L-methionine biosynthesis via de novo pathway in Brettanomyces nanus

Class: Amino-acid biosynthesis. Proteins placed by automatic annotation (unreviewed entries).

Sub-pathway: L-homoserine from L-aspartate
Step 2 of 3: aspartate-semialdehyde dehydrogenase (EC 1.2.1.11). Genes: HOM2 (FOA43_001038, A0A875S087)
  L-aspartate 4-semialdehyde + phosphate + NADP(+) = 4-phospho-L-aspartate + NADPH + H(+) [RHEA:24284]
Step 3 of 3: homoserine dehydrogenase (EC 1.1.1.3). Genes: HOM6 (FOA43_000365, A0A875RVP3)
  L-homoserine + NADP(+) = L-aspartate 4-semialdehyde + NADPH + H(+) [RHEA:15761]

Not placed at a step:
Other members. Genes: MET6 (FOA43_001538, A0A875S4Q1)
